Organism: Davidia involucrata
Source: MapMan bin assignment (PLAZA 5.0)

Genes assigned to this bin (3):
- Dinv19168
- Dinv00576
- Dinv12647

MapMan bin: RNA biosynthesis > transcriptional regulation > AP2/ERF  transcription factor superfamily > transcription factor (APD1)
Identifier: 15.5.7.4
Parent bin: RNA biosynthesis > transcriptional regulation > AP2/ERF  transcription factor superfamily
